# Various types of N-glycan biosynthesis - Rana temporaria (common frog)
KEGG pathway rtem00513
Organism: Rana temporaria (common frog) (Eukaryotes > Animals > Amphibians > Anura)
Genes are placed on KEGG's reference pathway by orthology. The organism may not use every step.
Class: Metabolism > Glycan biosynthesis and metabolism

[Reactions]
* (Glc)3 (GlcNAc)2 (Man)9 (PP-Dol)1 + Protein asparagine => Dolichyl diphosphate + (Glc)3 (GlcNAc)2 (Man)9 (Asn)1. Protein asparagine + G00008 <=> Dolichyl diphosphate + G00009 (R05976, EC 2.4.99.18). Catalysed by dolichyl-diphosphooligosaccharide---protein glycosyltransferase subunit 4: OST4 (120936130); dolichyl-diphosphooligosaccharide---protein glycosyltransferase: STT3A (120915701), STT3B (120940314); dolichyl-diphosphooligosaccharide---protein glycosyltransferase subunit 1 (ribophorin I): RPN1 (120945096); dolichyl-diphosphooligosaccharide---protein glycosyltransferase subunit 2 (ribophorin II): RPN2 (120918768); dolichyl-diphosphooligosaccharide---protein glycosyltransferase subunit DAD1/OST2: 120930312, DAD1 (120940642); dolichyl-diphosphooligosaccharide---protein glycosyltransferase subunit DDOST/WBP1: DDOST (120924138); dolichyl-diphosphooligosaccharide---protein glycosyltransferase subunit MAGT1/TUSC3: MAGT1 (120921903), TUSC3 (120922416); oligosaccharyltransferase complex subunit OSTC: OSTC (120917869); transmembrane protein 258: TMEM258 (120917262); dolichyl-diphosphooligosaccharide--protein glycosyltransferase subunit KCP2: KRTCAP2 (120928743).
* (GlcNAc)2 (Man)9 (Asn)1 => (GlcNAc)2 (Man)8 (Asn)1. H2O + G00011 <=> D-Mannose + G10694 (R06722, EC 3.2.1.209). Catalysed by endoplasmic reticulum Man9GlcNAc2 1,2-alpha-mannosidase: MAN1B1 (120914028).
* (GlcNAc)2 (Man)8 (Asn)1 => (GlcNAc)2 (Man)5 (Asn)1. G10694 + 3 H2O <=> G00012 + 3 D-Mannose (R12479, EC 3.2.1.113). Catalysed by mannosyl-oligosaccharide alpha-1,2-mannosidase: MAN1C1 (120926862), MAN1A2 (120928114), MAN1A1 (120937260).
* (GlcNAc)2 (Man)5 (Asn)1 => (GlcNAc)3 (Man)5 (Asn)1. UDP-N-acetyl-D-glucosamine + G00012 <=> UDP + G00013 (R05983, EC 2.4.1.101). Catalysed by alpha-1,3-mannosyl-glycoprotein beta-1,2-N-acetylglucosaminyltransferase: MGAT1 (120914339).
* (GlcNAc)3 (Man)5 (Asn)1 => (GlcNAc)3 (Man)3 (Asn)1. G00013 + 2 H2O <=> G00014 + 2 alpha-D-Mannose (R05984, EC 3.2.1.114). Catalysed by alpha-mannosidase II: MAN2A2 (120931239), MAN2A1 (120931614).
* (GlcNAc)3 (Man)3 (Asn)1 => (GlcNAc)4 (Man)3 (Asn)1. UDP-N-acetyl-D-glucosamine + G00014 <=> UDP + G00015 (R05985, EC 2.4.1.143). Catalysed by alpha-1,6-mannosyl-glycoprotein beta-1,2-N-acetylglucosaminyltransferase: MGAT2 (120921219), 120935474.
* (GlcNAc)4 (Man)3 (Asn)1 => Core fucose. GDP-L-fucose + G00015 <=> GDP + Core fucose (R05988, EC 2.4.1.68). Catalysed by glycoprotein 6-alpha-L-fucosyltransferase: FUT8 (120921093).
* Core fucose => (Gal)2 (GlcNAc)4 (LFuc)1 (Man)3 (Asn)1. 2 UDP-D-galactose + Core fucose <=> 2 UDP + G00017 (R05989, EC 2.4.1.38). Catalysed by beta-1,4-galactosyltransferase 1: B4GALT1 (120915210), 120932030; beta-1,4-galactosyltransferase 2: B4GALT2 (120946150); beta-1,4-galactosyltransferase 3: 120916295, 120920351, 120920599, B4GALT3 (120920966), 120921214, 120928031.
* (GlcNAc)3 (Man)3 (Asn)1 => (GlcNAc)3 (LFuc)1 (Man)3 (Asn)1. GDP-L-fucose + G00014 <=> GDP + G10770 (R09319, EC 2.4.1.68). Catalysed by glycoprotein 6-alpha-L-fucosyltransferase: FUT8.
* (Gal)1 (GlcNAc)3 (LFuc)1 (Man)3 (Asn)1 => (Gal)1 (GlcNAc)2 (LFuc)1 (Man)3 (Asn)1. G13057 + H2O <=> N-Acetyl-D-glucosamine + G13058 (R09323, EC 3.2.1.52). Catalysed by hexosaminidase: HEXD (120919122), 120943285.
* UDP-N-acetyl-D-glucosamine + N-Acetyl-D-glucosaminyldiphosphodolichol <=> UDP + N,N'-Chitobiosyldiphosphodolichol (R05970, EC 2.4.1.141). Catalysed by beta-1,4-N-acetylglucosaminyltransferase: ALG13 (120914571); beta-1,4-N-acetylglucosaminyltransferase: ALG14 (120945647).
* GDP-D-mannose + N,N'-Chitobiosyldiphosphodolichol <=> GDP + G00003 (R05972, EC 2.4.1.142). Catalysed by beta-1,4-mannosyltransferase: ALG1 (120943610).
* GDP-D-mannose + G00003 <=> GDP + G00004 (R05973, EC 2.4.1.132). Catalysed by alpha-1,3/alpha-1,6-mannosyltransferase: ALG2 (120940466).
* UDP-N-acetyl-D-glucosamine + G00015 <=> UDP + G00020 (R05987, EC 2.4.1.145). Catalysed by alpha-1,3-mannosylglycoprotein beta-1,4-N-acetylglucosaminyltransferase A/B: MGAT4D (120919231), MGAT4A (120926431), MGAT4B (120932532).
* G00005 + GDP-D-mannose <=> G10526 + GDP (R06127, EC 2.4.1.131). Catalysed by alpha-1,2-mannosyltransferase: ALG11 (120929108).
* G10526 + GDP-D-mannose <=> G00006 + GDP (R06128, EC 2.4.1.131). Catalysed by alpha-1,2-mannosyltransferase: ALG11.
* GDP-D-mannose + G00004 <=> GDP + G00005 (R06238, EC 2.4.1.257). Catalysed by alpha-1,3/alpha-1,6-mannosyltransferase: ALG2.
* Dolichyl phosphate D-mannose + G00006 <=> Dolichyl phosphate + G10595 (R06258, EC 2.4.1.258). Catalysed by alpha-1,3-mannosyltransferase: ALG3 (120936939).
* Dolichyl phosphate D-mannose + G10596 <=> Dolichyl phosphate + G10597 (R06260, EC 2.4.1.260). Catalysed by alpha-1,6-mannosyltransferase: ALG12 (120931812).
* Dolichyl phosphate D-mannose + G10597 <=> Dolichyl phosphate + G00007 (R06261, EC 2.4.1.261). Catalysed by alpha-1,2-mannosyltransferase: ALG9 (120915140).

[Interactions and regulation (reference wiring, genes placed by orthology)]
* Key: -> activation, -| inhibition, => induced expression, =| repressed expression, --- binding, -+- dissociation, ..> indirect effect, -/- lost interaction, ... state change.
* MAN1B1 is linked to MAN1C1/MAN1A2/MAN1A1 (relation type not given)
* MAN1C1/MAN1A2/MAN1A1 is linked to MGAT1 (relation type not given)
* MGAT1 is linked to MAN2A2/MAN2A1 (relation type not given)
* MAN2A2/MAN2A1 is linked to MGAT2/120935474 [MGAT2] (relation type not given)

[Other genes on the map]
* ST3GAL3 (120946126): CMP-N-acetylneuraminate-beta-1,4-galactoside alpha-2,3-sialyltransferase isoform X1 [K00781; EC 2.4.3.6]
* B4GALNT3 (120932697): beta-1,4-N-acetylgalactosaminyltransferase 3 [K09656; EC 2.4.1.244]
* B4GALNT4 (120917276): N-acetyl-beta-glucosaminyl-glycoprotein 4-beta-N-acetylgalactosaminyltransferase 1 [K09657; EC 2.4.1.244]
* CHST8 (120917863): carbohydrate 4-sulfotransferase 8 [K09672; EC 2.8.2.-]
* 120929744: beta-hexosaminidase subunit beta-like isoform X1 [K12373; EC 3.2.1.52]
* HEXB (120929770): beta-hexosaminidase subunit beta isoform X1 [K12373; EC 3.2.1.52]
* 120916984: alpha-1,6-mannosyl-glycoprotein 4-beta-N-acetylglucosaminyltransferase-like isoform X1 [K13748; EC 2.4.1.201, 2.4.1.145]
* MGAT4C (120932064): alpha-1,3-mannosyl-glycoprotein 4-beta-N-acetylglucosaminyltransferase C [K13748; EC 2.4.1.201, 2.4.1.145]

[Modules complete in this genome]
* N-glycosylation by oligosaccharyltransferase (M00072)
